A KEGG organism pathway
Organism: Tenacibaculum polynesiense (Prokaryotes > Bacteria > Bacteroidota > Tenacibaculum)
Projected from a reference pathway through KEGG orthologs, so not all of it need apply to this organism.
Only part of this genome's gene assignments is listed here.

[Reactions]
- Propenoyl-CoA <=> 3-Hydroxypropionyl-CoA. 3-Hydroxypropionyl-CoA <=> Propenoyl-CoA + H2O (R03045, EC 4.2.1.17). Catalysed by enoyl-CoA hydratase: echA (T19A14A_2127).
- Propanoyl-CoA => (S)-Methylmalonyl-CoA. ATP + Propanoyl-CoA + HCO3- <=> ADP + Orthophosphate + (S)-Methylmalonyl-CoA (R01859, EC 6.4.1.3). Catalysed by propionyl-CoA carboxylase beta subunit: pccB (T19A14A_3490).
- Propanoyl-CoA <=> Propionyladenylate. Propionyladenylate + CoA <=> AMP + Propanoyl-CoA (R00926, EC 6.2.1.1). Catalysed by acetyl-CoA synthetase: acs (T19A14A_1855).
- Propionyladenylate <=> Propanoate. ATP + Propanoate <=> Diphosphate + Propionyladenylate (R01354, EC 6.2.1.1). Catalysed by acetyl-CoA synthetase: acs.
- Thiamin diphosphate + 2-Oxobutanoate => 2-(alpha-Hydroxypropyl)thiamine diphosphate. 2-Oxobutanoate + Thiamin diphosphate <=> 2-(alpha-Hydroxypropyl)thiamine diphosphate + CO2 (R10996, EC 1.2.4.4). Catalysed by 2-oxoisovalerate dehydrogenase E1 component: T19A14A_1768.
- 2-(alpha-Hydroxypropyl)thiamine diphosphate + Enzyme N6-(lipoyl)lysine <=> Enzyme N6-(S-propyldihydrolipoyl)lysine + Thiamin diphosphate (R10997, EC 1.2.4.4). Catalysed by 2-oxoisovalerate dehydrogenase E1 component: T19A14A_1768.
- Enzyme N6-(dihydrolipoyl)lysine => Enzyme N6-(lipoyl)lysine. Enzyme N6-(dihydrolipoyl)lysine + NAD+ <=> Enzyme N6-(lipoyl)lysine + NADH + H+ (R07618, EC 1.8.1.4). Catalysed by dihydrolipoyl dehydrogenase: lpdA (T19A14A_2632), odhL (T19A14A_3154).
- Acetyl-CoA => Malonyl-CoA. ATP + Acetyl-CoA + HCO3- <=> ADP + Orthophosphate + Malonyl-CoA (R00742, EC 6.4.1.2). Catalysed by acetyl-CoA carboxylase, biotin carboxylase subunit: accC (T19A14A_3279); acetyl-CoA carboxylase carboxyl transferase subunit beta: accD (T19A14A_0864); acetyl-CoA carboxylase biotin carboxyl carrier protein: accB (T19A14A_3278).
- Succinate <=> Succinyl-CoA. ATP + Succinate + CoA <=> ADP + Orthophosphate + Succinyl-CoA (R00405, EC 6.2.1.5). Catalysed by succinyl-CoA synthetase alpha subunit: sucD (T19A14A_2112); succinyl-CoA synthetase beta subunit: sucC (T19A14A_1146).

This pathway is Propanoate metabolism - Tenacibaculum polynesiense.
KEGG pathway tpoy00640
Class: Metabolism > Carbohydrate metabolism
